One subsystem of Af_c (haecon-GEM), a genome-scale metabolic model of Haemonchus contortus: 11 reactions and 19 genes.

reaction | equation | compartment | EC | gene rule | PMID
acyl-CoA:sn-glycerol-3-phosphate 1-O-acyltransferase | sn-glycerol-3-phosphate + acyl-CoA pool -> CoA + 1-acylglycerol-3P pool | mitochondria | 2.3.1.15 | V3C99_015203 or V3C99_017416 | -
acyl-CoA:1-acyl-sn-glycerol-3-phosphate 2-O-acyltransferase | 1-acylglycerol-3P pool + acyl-CoA pool -> CoA + phosphatidate-CL pool | mitochondria | 2.3.1.51 | V3C99_003853 or V3C99_015392 or V3C99_017043 or V3C99_018559 | -
MAR00581 | CTP + H+ + phosphatidate-CL pool -> CDP-diacylglycerol-CL pool + PPi | mitochondria | 2.7.7.41 | V3C99_009634 | -
1,2-diacyl-sn-glycerol 3-phosphate phosphohydrolase | H2O + phosphatidate-LD-PE pool -> 1,2-diacylglycerol-LD-PE pool + Pi | cytosol | 3.1.3.4 | V3C99_010606 or V3C99_012321 or V3C99_014798 | -
Acyl-CoA:1-acyl-sn-glycero-3-phosphocholine O-acyltransferase | 2-lysolecithin pool + acyl-CoA pool -> CoA + PC-LD pool | cytosol | 2.3.1.23 | V3C99_007516 | -
phosphatidylethanolamine 2-acylhydrolase | H2O + PE-LD pool -> 1-acyl-PE pool + H+ + fatty acid pool | cytosol | 3.1.1.4 | V3C99_002843 or V3C99_013268 or V3C99_013269 or V3C99_017598 or V3C99_018498 | -
MAR07597 | alkyl-glycerone-3-phosphate + 2 H+ + NADPH + fatty acid pool -> 2-acyl-1-alkyl-sn-glycero-3-phosphate + H2O + NADP+ | cytosol | - | - | -
CTP:ethanolamine-phosphate cytidylyltransferase | CTP + ethanolamine-phosphate + H+ -> CDP-ethanolamine + PPi | cytosol | 2.7.7.14 | V3C99_017156 | -
1-Acyl-glycerone-3-phosphate:long-chain-alcohol O-3-phospho-2-oxopropanyltransferase | acylglycerone-phosphate + Hydroxy Alkyl Chain -> alkyl-glycerone-3-phosphate + H+ + fatty acid pool | peroxisome | 2.5.1.26 | V3C99_000194 | -
plasmanylethanolamine,ferrocytochrome b5:oxygen oxidoreductase (plasmenylethanolamine-forming) | 1-alkyl-2-acylglycerophosphoethanolamine + H+ + NADPH + O2 -> 2 H2O + NADP+ + O-1-alk-1-enyl-2-acyl-sn-glycero-3-phosphoethanolamine | cytosol | 1.14.99.19 | - | -
Cardiolipin Synthase (Homo Sapiens) | PG-CL pool + CDP-diacylglycerol-CL pool -> CL pool + CMP + H+ | cytosol | 2.3.1.21 | V3C99_015308 | -

Subsystem: Glycerophospholipid metabolism